One subsystem of EMBL GEMs Glaciecola nitratireducens FR1064, a genome-scale metabolic model of Glaciecola nitratireducens FR1064: 6 reactions and 6 genes.
The model file names no subsystems; reactions are grouped by the subsystem or pathway that their identifiers have in BiGG, VMH, KEGG or MetaCyc, so a group may be only a fragment of its pathway.

1. L-alanine dehydrogenase, EC 1.4.1.1
   L-Alanine + H2O + NAD+ => H+ + NADH + Ammonium + Pyruvate  (cytosol)
   Genes: WP_014108772.1

2. Carboxyspermidine dehydrogenase, EC 1.5.1.43
   L-Aspartate 4-semialdehyde + H+ + NADPH + Putrescine => H2O + NADP+ + Carboxyspermidine  (cytosol)
   Genes: WP_014109741.1

3. Carboxynorspermidine decarboxylase, EC 4.1.1.96
   H+ + Carboxyspermidine => CO2 + Spermidine  (cytosol)
   Genes: WP_014109742.1

4. Ornithine transacetylase, EC 2.3.1.35
   N2-Acetyl-L-ornithine + L-Glutamate <=> N-Acetyl-L-glutamate + Ornithine  (cytosol)
   Genes: WP_085948154.1

5. Phenylacetate-CoA ligase (indoleacetate)
   ATP + CoA + Indole 3 acetate => AMP + Diphosphate + S-2-(indol-3-yl)acetyl-CoA  (cytosol)
   Genes: WP_014109528.1

6. Phosphoserine:homoserine phosphotransferase
   L-Homoserine + O-Phospho-L-serine => O-Phospho-L-homoserine + L-Serine  (cytosol)
   Genes: WP_014110445.1

Subsystem: Amino Acid Metabolism